Aromatic amino acid biosynthesis in Agathobaculum NTUH-O15-33

Genome GCF_033193315.1 (Clostridia); 19 of 23 orthologous groups present.

- AroGA, 3-deoxy-D-arabino-heptulosonate 7-phosphate (DAHP) synthase (COG2876; EC 2.5.1.54): RWV98_RS02195 (WP_280961642.1, 339 aa), RWV98_RS10670 (WP_280962476.1, 338 aa)
  D-erythrose 4-phosphate + phosphoenolpyruvate + H2O = 7-phospho-2-dehydro-3-deoxy-D-arabino-heptonate + phosphate
- AroB, 3-dehydroquinate synthetase (COG0337; EC 4.2.3.4): RWV98_RS10675 (WP_317860659.1, 347 aa)
  7-phospho-2-dehydro-3-deoxy-D-arabino-heptonate = 3-dehydroquinate + phosphate
- AroD, 3-dehydroquinate dehydratase (COG0710; EC 4.2.1.10): RWV98_RS11900 (WP_317860962.1, 259 aa), RWV98_RS11905 (WP_317860963.1, 262 aa)
  3-dehydroquinate = 3-dehydroshikimate + H2O
- AroQ, 3-dehydroquinate dehydratase (COG0757; EC 4.2.1.10): RWV98_RS04690 (WP_280963583.1, 144 aa)
  3-dehydroquinate = 3-dehydroshikimate + H2O
- AroE, Shikimate 5-dehydrogenase (COG0169; EC 1.1.1.25): RWV98_RS10695 (WP_317860666.1, 461 aa), RWV98_RS16400 (WP_317862116.1, 288 aa)
  shikimate + NADP(+) = 3-dehydroshikimate + NADPH + H(+)
- AroK, Shikimate kinase (COG0703; EC 2.7.1.71): RWV98_RS10695 (WP_317860666.1, 461 aa)
  shikimate + ATP = 3-phosphoshikimate + ADP + H(+)
- AroA, 5-enolpyruvylshikimate-3-phosphate synthase (COG0128; EC 2.5.1.19): RWV98_RS10690 (WP_317860664.1, 423 aa)
  3-phosphoshikimate + phosphoenolpyruvate = 5-O-(1-carboxyvinyl)-3-phosphoshikimate + phosphate
- AroC, Chorismate synthase (COG0082; EC 4.2.3.5): RWV98_RS10680 (WP_317860660.1, 363 aa)
  5-O-(1-carboxyvinyl)-3-phosphoshikimate = chorismate + phosphate
- PheA, Chorismate mutase (COG1605; EC 5.4.99.5): RWV98_RS10685 (WP_317860662.1, 379 aa)
  chorismate = prephenate
- PheA2, Prephenate dehydratase (COG0077; EC 4.2.1.51): RWV98_RS10685 (WP_317860662.1, 379 aa)
  prephenate + H(+) = 3-phenylpyruvate + CO2 + H2O
- TyrA, Prephenate dehydrogenase (COG0287; EC 1.3.1.12): RWV98_RS01025 (WP_317863194.1, 280 aa)
  prephenate + NAD(+) = 3-(4-hydroxyphenyl)pyruvate + CO2 + NADH
- TrpE, Anthranilate/para-aminobenzoate synthases component I (COG0147): RWV98_RS06335 (WP_317864577.1, 486 aa)
- PabA, Anthranilate/para-aminobenzoate synthase component II (glutamine amidotransferase) (COG0512): RWV98_RS06340 (WP_317864579.1, 195 aa)
- TrpD, Anthranilate phosphoribosyltransferase glycosyltransferase domain (COG0547; EC 2.4.2.18): RWV98_RS06345 (WP_317865709.1, 338 aa)
  N-(5-phospho-beta-D-ribosyl)anthranilate + diphosphate = 5-phospho-alpha-D-ribose 1-diphosphate + anthranilate
- TrpF, Phosphoribosylanthranilate isomerase (COG0135; EC 5.3.1.24): RWV98_RS06355 (WP_317864583.1, 203 aa)
  N-(5-phospho-beta-D-ribosyl)anthranilate = 1-(2-carboxyphenylamino)-1-deoxy-D-ribulose 5-phosphate
- TrpC, Indole-3-glycerol phosphate synthase (COG0134; EC 4.1.1.48): RWV98_RS06350 (WP_317864581.1, 260 aa)
  1-(2-carboxyphenylamino)-1-deoxy-D-ribulose 5-phosphate + H(+) = (1S,2R)-1-C-(indol-3-yl)glycerol 3-phosphate + CO2 + H2O
- TrpA, Tryptophan synthase alpha chain (COG0159; EC 4.2.1.20): RWV98_RS06365 (WP_317864587.1, 259 aa)
  (1S,2R)-1-C-(indol-3-yl)glycerol 3-phosphate + L-serine = D-glyceraldehyde 3-phosphate + L-tryptophan + H2O
- TrpB, Tryptophan synthase beta chain (COG0133; EC 4.2.1.20): RWV98_RS06360 (WP_317864585.1, 394 aa)
  (1S,2R)-1-C-(indol-3-yl)glycerol 3-phosphate + L-serine = D-glyceraldehyde 3-phosphate + L-tryptophan + H2O
- TrpB2, Predicted alternative tryptophan synthase beta-subunit (paralog of TrpB) (COG1350; EC 4.2.1.20): RWV98_RS16825 (WP_317862225.1, 457 aa)
  (1S,2R)-1-C-(indol-3-yl)glycerol 3-phosphate + L-serine = D-glyceraldehyde 3-phosphate + L-tryptophan + H2O
Not found in this genome: AroG1 (COG0722), AroG2 (COG3200), AroK2 (COG1685), AroH (COG4401)
